# LOC107427086 targets

Organism: Ziziphus jujuba
Source: PlantRegMap
Method: promoter motif matches that lie in conserved elements or pass the FunTFBS conservation filter

Targets with a motif in a conserved element (81):
LOC107421274, LOC107406551, LOC107432186, LOC107434318, LOC107427211, LOC107404193, LOC107412833, LOC107423741, LOC107410893, LOC107415365, LOC107432832, LOC107407589, LOC107429065, LOC107433638, LOC107420707, LOC107426553, LOC107403741, LOC107406805, LOC107426983, LOC107433650, LOC107421007, LOC107425486, LOC107430409, LOC107435757, LOC107434917,
LOC107409492, LOC107425168, LOC107420761, LOC107430387, LOC107404717, LOC107411118, LOC107406355, LOC107426146, LOC107434220, LOC107418172, LOC107430832, LOC107406133, LOC107418301, LOC107412774, LOC107407203, LOC107431390, LOC107420228, LOC107412353, LOC107407000, LOC107422879, LOC107413423, LOC107412816, LOC107433249, LOC107425198, LOC107411922,
LOC107403721, LOC107432048, LOC107407485, LOC107426162, LOC107426548, LOC107434666, LOC107427407, LOC107426206, LOC107407479, LOC107426997, LOC107420521, LOC107420039, LOC107417913, LOC107420000, LOC107410844, LOC107427561, LOC107428606, LOC107420166, LOC107434918, LOC107404981, LOC107428283, LOC107427085, LOC107414403, LOC107435968, LOC107428943,
LOC107421115, LOC107407001, LOC107423733, LOC107429332, LOC107405110, LOC107430873

Product: bZIP transcription factor 46
